EMBL GEMs Aequorivita capsosiphonis DSM 23843: Transport, Outer Membrane
Organism: Aequorivita capsosiphonis DSM 23843
20 reactions and 6 genes.
The model file names no subsystems; reactions are grouped by the subsystem or pathway that their identifiers have in BiGG, VMH, KEGG or MetaCyc, so a group may be only a fragment of its pathway.

reaction | equation | compartment | EC | gene rule | PMID
3_4DHBZt2: 3,4DHBZt2 | 3,4-Dihydroxybenzoate [extracellular space] ⇌ 3,4-Dihydroxybenzoate [periplasm] | several | - | - | -
3MBtex: 3-methylbutanoic acid transport via diffusion (extracellular to periplasm) | 3-Methylbutanoic acid [extracellular space] ⇌ 3-Methylbutanoic acid [periplasm] | several | - | WP_026451017.1 or WP_051285219.1 | -
4HBZtex: 4-Hydroxybenzoate transport (extracellular) | 4-Hydroxybenzoate [extracellular space] ⇌ 4-Hydroxybenzoate [periplasm] | several | - | WP_026451017.1 or WP_051285219.1 | -
DDCAtexi: Fatty acid (dodecanoate) transport via facilitated irreversible diffusion (extracellular to periplasm) | Dodecanoate (n-C12:0) [extracellular space] → Dodecanoate (n-C12:0) [periplasm] | several | - | WP_026451410.1 | -
FEENTERtonex: Fe-enterobactin transport via ton system (extracellular) | Fe-enterobactin [extracellular space] + H+ [periplasm] → H+ [cytosol] + Fe-enterobactin [periplasm] | several | - | - | -
GUAtex: Guanine transport via diffusion (extracellular to periplasm) | Guanine [extracellular space] ⇌ Guanine [periplasm] | several | - | WP_026451017.1 or WP_051285219.1 | -
HDCAtexi: Hexadecanoate transport via facilitated irreversible diffusion (extracellular to periplasm) | Hexadecanoate (n-C16:0) [extracellular space] → Hexadecanoate (n-C16:0) [periplasm] | several | - | WP_026451410.1 | -
HDCEAtexi: Hexadecenoate transport via facilitated irreversible diffusion (extracellular to periplasm) | Hexadecenoate (n-C16:1) [extracellular space] → Hexadecenoate (n-C16:1) [periplasm] | several | - | WP_026451410.1 | -
IBTtex: Isobutyrate transport via diffusion (extracellular to periplasm) | Isobutyrate [extracellular space] ⇌ Isobutyrate [periplasm] | several | - | WP_026451017.1 or WP_051285219.1 | -
K2L4Atex: KDO(2)-lipid IV A transport via vector (periplasm to extracellular) | KDO(2)-lipid IV(A) [periplasm] → KDO(2)-lipid IV(A) [extracellular space] | several | - | - | -
OCDCAtexi: Octadecanoate transport via facilitated irreversible diffusion (extracellular to periplasm) | Octadecanoate (n-C18:0) [extracellular space] → Octadecanoate (n-C18:0) [periplasm] | several | - | WP_026451410.1 | -
OCDCEAtexi: Octadecenoate (n-C18:1) transport via facilitated irreversible diffusion (extracellular to periplasm) | Octadecenoate (n-C18:1) [extracellular space] → Octadecenoate (n-C18:1) [periplasm] | several | - | WP_026451410.1 | -
OXFOtex: Oxalate:Formate antiporter (extracellular to periplasm) | Oxalate [extracellular space] ⇌ Oxalate [periplasm] | several | - | WP_026451017.1 or WP_051285219.1 | -
TOLtex: Toluene  outer membrane porin transport | Toluene [extracellular space] ⇌ Toluene [periplasm] | several | - | WP_026451017.1 or WP_026451410.1 or WP_051285219.1 | -
TTDCAtexi: Tetradecanoate transport via facilitated irreversible diffusion (extracellular to periplasm) | Tetradecanoate (n-C14:0) [extracellular space] → Tetradecanoate (n-C14:0) [periplasm] | several | - | WP_026451410.1 | -
TTDCEAtexi: Tetradecenoate transport via facilitated irreversible diffusion (extracellular to periplasm) | Tetradecenoate (n-C14:1) [extracellular space] → Tetradecenoate (n-C14:1) [periplasm] | several | - | WP_026451410.1 | -
NOVBCNtex: Novobiocin transport via diffusion (extracellular to periplasm) | Novobiocin [extracellular space] ⇌ Novobiocin [periplasm] | several | - | none (spontaneous) | -
NOVBCNtpp: Novobiocin transport via TolC system | H+ [periplasm] + Novobiocin [periplasm] → H+ [cytosol] + Novobiocin [extracellular space] | several | - | WP_026450795.1 and WP_026452115.1 and WP_026452116.1 | -
RFAMPtex: Rifampin transport via diffusion (extracellular to periplasm) | Rifampin [extracellular space] ⇌ Rifampin [periplasm] | several | - | none (spontaneous) | -
RFAMPtpp: Rifampin transport via TolC system | H+ [periplasm] + Rifampin [periplasm] → H+ [cytosol] + Rifampin [extracellular space] | several | - | WP_026450795.1 and WP_026452115.1 and WP_026452116.1 | -

Genes: WP_026451017.1, WP_051285219.1, WP_026451410.1, WP_026450795.1, WP_026452115.1, WP_026452116.1